One subsystem of Path2Models BMID000000140802, a genome-scale metabolic model of Nosema ceranae (strain BRL01): 11 reactions and 8 genes.
The model assigns no subsystems; reactions are grouped by the KEGG pathway of their KEGG reaction, so a group may be only a fragment of its pathway. Arrows are two-way because the pipeline did not curate directions.

reaction | equation | compartment | EC | gene rule | PMID
D-fructose-1,6-bisphosphate D-glyceraldehyde-3-phosphate-lyase (glycerone-phosphate-forming) | D-fructofuranose 1,6-bisphosphate(4-) <-> D-glyceraldehyde 3-phosphate + glycerone phosphate | intracellular | 4.1.2.13 | NCER_100242 | -
D-glyceraldehyde-3-phosphate:NAD+ oxidoreductase (phosphorylating) | H(+) + NADH(2-) + 3-phosphonato-D-glyceroyl phosphate(4-) <-> D-glyceraldehyde 3-phosphate + NAD(+) + phosphate | intracellular | 1.2.1.12, 1.2.1.13, 1.2.1.59 | NCER_101501 | -
D-glyceraldehyde-3-phosphate aldose-ketose-isomerase | glycerone phosphate <-> D-glyceraldehyde 3-phosphate | intracellular | 5.3.1.1 | NCER_100030 | -
Sedoheptulose-7-phosphate:D-glyceraldehyde-3-phosphate glycolaldehyde transferase | sedoheptulose 7-phosphate(2-) + D-glyceraldehyde 3-phosphate <-> D-xylulose 5-phosphate(2-) + D-ribose 5-phosphate | intracellular | 2.2.1.1 | NCER_100905 | -
D-ribose-5-phosphate aldose-ketose-isomerase | D-ribulose 5-phosphate(2-) <-> D-ribose 5-phosphate | intracellular | 5.3.1.20, 5.3.1.6 | NCER_102078 | -
D-Ribulose-5-phosphate 3-epimerase | D-xylulose 5-phosphate(2-) <-> D-ribulose 5-phosphate(2-) | intracellular | 5.1.3.1 | NCER_100333 | -
D-Fructose 6-phosphate:D-glyceraldehyde-3-phosphate glycolaldehyde transferase | D-xylulose 5-phosphate(2-) + D-erythrose 4-phosphate(2-) <-> D-glyceraldehyde 3-phosphate + beta-D-fructofuranose 6-phosphate(2-) | intracellular | 2.2.1.1 | NCER_100905 | -
D-glyceraldehyde-3-phosphate:NADP+ oxidoreductase (phosphorylating) | H(+) + 3-phosphonato-D-glyceroyl phosphate(4-) + NADPH <-> NADP(+) + D-glyceraldehyde 3-phosphate + phosphate | intracellular | 1.2.1.13, 1.2.1.59 | NCER_101501 | -
D-Fructose-1,6-bisphosphate 1-phosphohydrolase | H2O + D-fructofuranose 1,6-bisphosphate(4-) <-> beta-D-fructofuranose 6-phosphate(2-) + phosphate | intracellular | 3.1.3.11 | NCER_102427 | -
Sedoheptulose 1,7-bisphosphate D-glyceraldehyde-3-phosphate-lyase | D-erythrose 4-phosphate(2-) + glycerone phosphate <-> sedoheptulose 1,7-bisphosphate(4-) | intracellular | 4.1.2.-, 4.1.2.13 | NCER_100242 | -
ATP:3-phospho-D-glycerate 1-phosphotransferase | 3-phosphonato-D-glyceroyl phosphate(4-) + ADP <-> 3-phospho-D-glycerate + ATP | intracellular | 2.7.2.3 | NCER_101826 | -

Subsystem: Carbon fixation in photosynthetic organisms